A KEGG organism pathway
Organism: Streptomyces buecherae (Prokaryotes > Bacteria > Actinomycetota > Streptomyces)
Genes are placed on KEGG's reference pathway by orthology. The organism may not use every step.

## Genes
  H7H31_24500: Rne/Rng family ribonuclease [K08300; EC 3.1.26.12]
  eno (H7H31_21860): phosphopyruvate hydratase [K01689; EC 4.2.1.11]
  eno (H7H31_22015): phosphopyruvate hydratase [K01689; EC 4.2.1.11]
  H7H31_07560: polyribonucleotide nucleotidyltransferase [K00962; EC 2.7.7.8]
  H7H31_07190: RecQ family ATP-dependent DNA helicase [K03654; EC 5.6.2.4]
  recQ (H7H31_12495): DNA helicase RecQ [K03654; EC 5.6.2.4]
  rho (H7H31_09245): transcription termination factor Rho [K03628]
  H7H31_29350: ribonuclease J [K12574; EC 3.1.-.-]
  H7H31_07520: ribonuclease J [K12574; EC 3.1.-.-]
  dnaK (H7H31_14925): molecular chaperone DnaK [K04043]
  groL (H7H31_12805): chaperonin GroEL [K04077; EC 5.6.1.7]
  groL (H7H31_20015): chaperonin GroEL [K04077; EC 5.6.1.7]
  H7H31_19515: RNA degradosome polyphosphate kinase [K00937; EC 2.7.4.1]
  H7H31_16360: CCA tRNA nucleotidyltransferase [K00970; EC 2.7.7.19]

This pathway is RNA degradation - Streptomyces buecherae.
KEGG pathway sby03018
Class: Genetic Information Processing > Folding, sorting and degradation
